Pathway: Neuroactive ligand signaling - Colletotrichum higginsianum
KEGG pathway chig04082
Organism: Colletotrichum higginsianum (Eukaryotes > Fungi > Ascomycetes > Sordariomycetes)
Derived from the reference map by orthology, which does not show that the pathway is active here.
Only part of this genome's gene assignments is listed here.
Class: Environmental Information Processing > Signaling molecules and interaction

Neuroactive ligand signaling is a process where receptors and ligands on the cell membrane initiate intracellular signaling pathways. It plays a crucial role in the development of various brain disorders.

Interactions and regulation (reference wiring, genes placed by orthology):
* 4-Aminobutanoate is linked to CH63R_01601 [SLC6A1]/CH63R_08262 [SLC6A1] (relation type not given).

Genes:
* CH63R_13589: Calcium-independent protein kinase C [K02677; EC 2.7.11.13]
* CH63R_02689: Catalytic subunit of cAMP-dependent protein kinase [K04345; EC 2.7.11.11]
* CH63R_07193: Serine threonine-protein kinase prkx [K04345; EC 2.7.11.11]
* CH63R_01601: Transporter [K05034]
* CH63R_08262: Transporter [K05034]
